Organism: Mus musculus (translated from human by orthology)
Evidence: text mining, prediction, high-throughput screens or automatic expansion of pathway diagrams; not curated as such by hand

Text-mined or predicted regulation:
- Transcription factors without a cited paper, each regulates transcription of [this gene product]: Cebpa, Ctcf, E2f4, Egr1, Hnf4a, Spi1, Stat1, Tfap2c [PAZAR, DoRothEA confidence D]; E2f1, Foxa1 [PAZAR, ReMap, DoRothEA confidence B]; Ets1 [JASPAR, PAZAR, DoRothEA confidence C]; Foxp1, Glyr1, Gtf2b, Hoxb13, Klf3, Nr2f2, Pou2f1, Sox9, Terf2, Znf639, Znf740 [ReMap, DoRothEA confidence D]; Gabpa [ARACNe-GTEx, ENCODE-proximal, ReMap, DoRothEA confidence C]; Hbp1, Kmt2a, Zfx [ARACNe-GTEx, ReMap, DoRothEA confidence C]; Zzz3 [ENCODE-proximal]

Target: Nipbl
Identifier: Q6KCD5
Protein name: Nipped-B-like protein